Pyridoxal 5'-phosphate biosynthesis in Heliomicrobium gestii

Class: Cofactor biosynthesis. Proteins placed by automatic annotation (unreviewed entries).

Member: pyridoxal 5'-phosphate synthase (glutamine hydrolyzing) (EC 4.3.3.6). Genes: pdxS (GTO89_16225, A0A845LEI7)
  aldehydo-D-ribose 5-phosphate + D-glyceraldehyde 3-phosphate + L-glutamine = pyridoxal 5'-phosphate + L-glutamate + phosphate + 3 H2O + H(+) [RHEA:31507]
Member: pyridoxal 5'-phosphate synthase (glutamine hydrolyzing) (EC 4.3.3.6); glutaminase (EC 3.5.1.2). Genes: pdxT (GTO89_16220, A0A845LCM0)
  aldehydo-D-ribose 5-phosphate + D-glyceraldehyde 3-phosphate + L-glutamine = pyridoxal 5'-phosphate + L-glutamate + phosphate + 3 H2O + H(+) [RHEA:31507]
  L-glutamine + H2O = L-glutamate + NH4(+) [RHEA:15889]
